EMBL GEMs Trichodesmium erythraeum IMS101: Riboflavin metabolism
Organism: Trichodesmium erythraeum IMS101
3 reactions and 3 genes.
The model file names no subsystems; reactions are grouped by the subsystem or pathway that their identifiers have in BiGG, VMH, KEGG or MetaCyc, so a group may be only a fragment of its pathway.

1. ACP1 FMN, EC 3.1.3.2
   FMN + H2O -> Phosphate + Riboflavin  (cytosol)
   Genes: WP_011612913.1

2. GTP cyclohydrolase II
   GTP + 3 H2O -> Formate + 2 H+ + Diphosphate + 2 5 Diamino 6 hydroxy 4 5 phosphoribosylamino pyrimidine  (cytosol)
   Genes: WP_011613772.1

3. Diaminohydroxyphosphoribosylaminopyrimidine deaminase
   H+ + H2O + 2 5 Diamino 6 hydroxy 4 5 phosphoribosylamino pyrimidine -> 5-Amino-6-(5'-phosphoribosylamino)uracil + Ammonium  (cytosol)
   Genes: WP_011611307.1

Genes: WP_011612913.1, WP_011611307.1, WP_011613772.1